# Alanine, aspartate and glutamate metabolism - Proteiniphilum saccharofermentans
KEGG pathway psac00250
Organism: Proteiniphilum saccharofermentans (Prokaryotes > Bacteria > Bacteroidota > Proteiniphilum)
Derived from the reference map by orthology, which does not show that the pathway is active here.
Class: Metabolism > Amino acid metabolism

Reactions:
Succinate semialdehyde => Succinate. Succinate semialdehyde + NAD+ + H2O <=> Succinate + NADH + H+ (R00713, EC 1.2.1.16). Catalysed by succinate-semialdehyde dehydrogenase / glutarate-semialdehyde dehydrogenase: ssdA (PSM36_2849).
Succinate semialdehyde => Succinate. Succinate semialdehyde + NADP+ + H2O <=> Succinate + NADPH + H+ (R00714, EC 1.2.1.16, 1.2.1.79). Catalysed by succinate-semialdehyde dehydrogenase / glutarate-semialdehyde dehydrogenase: ssdA.
L-Glutamate <=> Ammonia + 2-Oxoglutarate. L-Glutamate + NADP+ + H2O <=> 2-Oxoglutarate + Ammonia + NADPH + H+ (R00248, EC 1.4.1.13, 1.4.1.4). Catalysed by glutamate dehydrogenase (NADP+): gdh (PSM36_0632), gdhA (PSM36_3496); glutamate synthase (NADPH) large chain: gltB (PSM36_2872); glutamate synthase (NADPH) small chain: gltD (PSM36_2873), sudA (PSM36_1901).
L-Glutamine + 2-Oxoglutarate => L-Glutamate. 2 L-Glutamate + NADP+ <=> L-Glutamine + 2-Oxoglutarate + NADPH + H+ (R00114, EC 1.4.1.13). Catalysed by glutamate synthase (NADPH) large chain: gltB; glutamate synthase (NADPH) small chain: gltD, sudA.
L-Glutamate => L-Glutamine. ATP + L-Glutamate + Ammonia <=> ADP + Orthophosphate + L-Glutamine (R00253, EC 6.3.1.2). Catalysed by glutamine synthetase: glnA (PSM36_2871).
L-Glutamine => Ammonia + L-Glutamate. L-Glutamine + H2O <=> L-Glutamate + Ammonia (R00256, EC 3.5.1.2, 6.3.5.5). Catalysed by glutaminase: glsA (PSM36_2519); carbamoyl-phosphate synthase large subunit: arg4 (PSM36_1668), pyr1-3 (PSM36_1669); carbamoyl-phosphate synthase small subunit: CPA1 (PSM36_1667).
L-Glutamine => Carbamoyl phosphate. 2 ATP + L-Glutamine + HCO3- + H2O <=> 2 ADP + Orthophosphate + L-Glutamate + Carbamoyl phosphate (R00575, EC 6.3.5.5). Catalysed by carbamoyl-phosphate synthase large subunit: arg4, pyr1-3; carbamoyl-phosphate synthase small subunit: CPA1.
L-Glutamine => D-Glucosamine 6-phosphate. L-Glutamine + D-Fructose 6-phosphate <=> L-Glutamate + D-Glucosamine 6-phosphate (R00768, EC 2.6.1.16). Catalysed by glutamine---fructose-6-phosphate transaminase (isomerizing): glmS (PSM36_3498).
L-Glutamine => 5-Phosphoribosylamine. 5-Phosphoribosylamine + Diphosphate + L-Glutamate <=> L-Glutamine + 5-Phospho-alpha-D-ribose 1-diphosphate + H2O (R01072, EC 2.4.2.14). Catalysed by amidophosphoribosyltransferase: PSM36_2590.
(S)-1-Pyrroline-5-carboxylate <=> L-Glutamate. (S)-1-Pyrroline-5-carboxylate + NAD+ + 2 H2O <=> L-Glutamate + NADH + H+ (R00707, EC 1.2.1.88). Catalysed by 1-pyrroline-5-carboxylate dehydrogenase: PSM36_2333.
(S)-1-Pyrroline-5-carboxylate <=> L-Glutamate. (S)-1-Pyrroline-5-carboxylate + NADP+ + 2 H2O <=> L-Glutamate + NADPH + H+ (R00708, EC 1.2.1.88). Catalysed by 1-pyrroline-5-carboxylate dehydrogenase: PSM36_2333.
Pyruvate => L-Alanine. L-Alanine + NAD+ + H2O <=> Pyruvate + Ammonia + NADH + H+ (R00396, EC 1.4.1.1). Catalysed by alanine dehydrogenase: PSM36_0671, ald (PSM36_1888).
L-Aspartate <=> Oxaloacetate. L-Aspartate + 2-Oxoglutarate <=> Oxaloacetate + L-Glutamate (R00355, EC 2.6.1.1). Catalysed by aspartate aminotransferase: aatA (PSM36_0428), PSM36_1573.
L-Aspartate => Oxaloacetate. L-Aspartate + H2O + Oxygen <=> Oxaloacetate + Ammonia + Hydrogen peroxide (R00357, EC 1.4.3.16). Catalysed by L-aspartate oxidase: nadB (PSM36_0348).
L-Aspartate => L-Asparagine. ATP + L-Aspartate + Ammonia <=> AMP + Diphosphate + L-Asparagine (R00483, EC 6.3.1.1). Catalysed by aspartate--ammonia ligase: asnA (PSM36_1862).
L-Asparagine => L-Aspartate. L-Asparagine + H2O <=> L-Aspartate + Ammonia (R00485, EC 3.5.1.1). Catalysed by L-asparaginase: ansA1 (PSM36_0544), ansA3 (PSM36_1943).
L-Aspartate <=> L-Asparagine. ATP + L-Aspartate + L-Glutamine + H2O <=> AMP + Diphosphate + L-Asparagine + L-Glutamate (R00578, EC 6.3.5.4). Catalysed by asparagine synthase (glutamine-hydrolysing): asnB (PSM36_2874).
L-Aspartate => N6-(1,2-Dicarboxyethyl)-AMP. GTP + IMP + L-Aspartate <=> GDP + Orthophosphate + N6-(1,2-Dicarboxyethyl)-AMP (R01135, EC 6.3.4.4). Catalysed by adenylosuccinate synthase: purA (PSM36_1415).
N6-(1,2-Dicarboxyethyl)-AMP => Fumarate. N6-(1,2-Dicarboxyethyl)-AMP <=> Fumarate + AMP (R01083, EC 4.3.2.2). Catalysed by adenylosuccinate lyase: purB (PSM36_1802).
L-Aspartate => N-Carbamoyl-L-aspartate. Carbamoyl phosphate + L-Aspartate <=> Orthophosphate + N-Carbamoyl-L-aspartate (R01397, EC 2.1.3.2). Catalysed by aspartate carbamoyltransferase catalytic subunit: pyrB (PSM36_2038); aspartate carbamoyltransferase regulatory subunit: pyrI (PSM36_2039).
L-Aspartate => N-(L-Arginino)succinate. ATP + L-Citrulline + L-Aspartate <=> AMP + Diphosphate + N-(L-Arginino)succinate (R01954, EC 6.3.4.5). Catalysed by argininosuccinate synthase: PSM36_2737.
N-(L-Arginino)succinate => Fumarate. N-(L-Arginino)succinate <=> Fumarate + L-Arginine (R01086, EC 4.3.2.1). Catalysed by argininosuccinate lyase: argH (PSM36_2743).

Compounds on the reference map, across all species:
Ammonia; Pyruvate; L-Glutamate; 2-Oxoglutarate; Oxaloacetate; L-Alanine; Succinate; L-Aspartate; L-Glutamine; Fumarate; L-Asparagine; Citrate; Carbamoyl phosphate; Succinate semialdehyde; 4-Aminobutanoate; D-Glucosamine 6-phosphate; D-Aspartate; N-Carbamoyl-L-aspartate; 2-Oxoglutaramate; N-Acetyl-L-aspartate; 2-Oxosuccinamate; 5-Phosphoribosylamine; N-(L-Arginino)succinate; N6-(1,2-Dicarboxyethyl)-AMP; (S)-1-Pyrroline-5-carboxylate; N-Acetylaspartylglutamate; beta-Citryl-L-glutamate; N-Acetylaspartylglutamylglutamate

Related pathways:
Glycolysis / Gluconeogenesis; Citrate cycle (TCA cycle); Arginine biosynthesis; Purine metabolism; Pyrimidine metabolism; Glycine, serine and threonine metabolism; Monobactam biosynthesis; Lysine biosynthesis; Arginine and proline metabolism; Histidine metabolism; beta-Alanine metabolism; Cyanoamino acid metabolism; D-Amino acid metabolism; Glutathione metabolism; Amino sugar and nucleotide sugar metabolism; Pyruvate metabolism; Glyoxylate and dicarboxylate metabolism; Butanoate metabolism; C5-Branched dibasic acid metabolism; Nicotinate and nicotinamide metabolism; Pantothenate and CoA biosynthesis; Porphyrin metabolism; Nitrogen metabolism
